Hypericibacter-adhaerens (paromita98/RECONSTRUCTION-OF-GENOME-SCALE-METABOLIC-MODEL): L-phenylalanine biosynthesis II
Organism: Hypericibacter adhaerens
5 reactions and 4 genes.

- H+ + Pretyrosine -> H2O + CO2 + L-Phenylalanine in the cytosol. L-arogenate hydro-lyase (decarboxylating; L-phenylalanine-forming) (EC 4.2.1.51), no gene assigned.
- Chorismate -> Prephenate in the cytosol. Chorismate pyruvatemutase (EC 5.4.99.5), no gene assigned.
- H+ + Prephenate -> H2O + CO2 + Phenylpyruvate in the cytosol. prephenate hydro-lyase (decarboxylating; phenylpyruvate-forming) (EC 4.2.1.51), no gene assigned.
- Oxaloacetate + Pretyrosine <-> L-Aspartate + Prephenate in the cytosol. L-arogenate:2-oxoglutarate aminotransferase (EC 2.6.1.78), encoded by NZ_CP042582_1_1110880_1112058 or NZ_CP042582_1_1936858_1938024 or NZ_CP042582_1_2632796_2633956.
- 2-Oxoglutarate + Pretyrosine <-> L-Glutamate + Prephenate in the cytosol. L-arogenate:2-oxoglutarate aminotransferase (EC 2.6.1.79), encoded by NZ_CP042582_1_1110883_1112049 or NZ_CP042582_1_2632796_2633956.

Genes: NZ_CP042582_1_1110880_1112058, NZ_CP042582_1_1936858_1938024, NZ_CP042582_1_2632796_2633956, NZ_CP042582_1_1110883_1112049